Pathway: Lipoic acid metabolism - Sulfurimonas sp. CVO
KEGG pathway sulc00785
Organism: Sulfurimonas sp. CVO (Prokaryotes > Bacteria > Campylobacterota > Sulfurimonas)
Genes are placed on KEGG's reference pathway by orthology. The organism may not use every step.
Class: Metabolism > Metabolism of cofactors and vitamins

Pyruvate oxidation, pyruvate => acetyl-CoA (module M00307, complete in this genome):
Step 1: Pyruvate + Thiamin diphosphate => 2-(alpha-Hydroxyethyl)thiamine diphosphate. Pyruvate + Thiamin diphosphate <=> 2-(alpha-Hydroxyethyl)thiamine diphosphate + CO2 (R00014, EC 1.2.4.1). Catalysed by pyruvate dehydrogenase E1 component subunit alpha: pdhA (CVO_04205); pyruvate dehydrogenase E1 component subunit beta: CVO_04210.
Step 2: 2-(alpha-Hydroxyethyl)thiamine diphosphate + Enzyme N6-(lipoyl)lysine <=> [Dihydrolipoyllysine-residue acetyltransferase] S-acetyldihydrolipoyllysine + Thiamin diphosphate (R03270, EC 1.2.4.1). Catalysed by pyruvate dehydrogenase E1 component subunit alpha: pdhA; pyruvate dehydrogenase E1 component subunit beta: CVO_04210.
Step 3: [Dihydrolipoyllysine-residue acetyltransferase] S-acetyldihydrolipoyllysine => Acetyl-CoA + Enzyme N6-(dihydrolipoyl)lysine. Acetyl-CoA + Enzyme N6-(dihydrolipoyl)lysine <=> CoA + [Dihydrolipoyllysine-residue acetyltransferase] S-acetyldihydrolipoyllysine (R02569, EC 2.3.1.12). Catalysed by pyruvate dehydrogenase E2 component (dihydrolipoyllysine-residue acetyltransferase): CVO_04215.
* Alternative to steps 1-3: Pyruvate => Acetyl-CoA. Pyruvate + CoA + NAD+ <=> Acetyl-CoA + CO2 + NADH + H+ (R00209, EC 1.2.1.104). Catalysed by pyruvate dehydrogenase E1 component subunit alpha: pdhA; pyruvate dehydrogenase E1 component subunit beta: CVO_04210; dihydrolipoyl dehydrogenase: lpdA (CVO_04235); pyruvate dehydrogenase E2 component (dihydrolipoyllysine-residue acetyltransferase): CVO_04215. Alternatively: 2 Reduced ferredoxin + Acetyl-CoA + CO2 + 2 H+ <=> 2 Oxidized ferredoxin + Pyruvate + CoA (R01196, EC 1.2.7.1). Catalysed by pyruvate ferredoxin oxidoreductase alpha subunit: CVO_00640; pyruvate ferredoxin oxidoreductase beta subunit: CVO_00645; pyruvate ferredoxin oxidoreductase delta subunit: CVO_00635. Alternatively: Pyruvate + CoA + Oxidized flavodoxin <=> Acetyl-CoA + CO2 + Reduced flavodoxin (R10866, EC 1.2.8.1). Catalysed by pyruvate synthase (flavodoxin) subunit A: CVO_00640; pyruvate synthase (flavodoxin) subunit B: CVO_00645; pyruvate synthase (flavodoxin) subunit C: CVO_00630; pyruvate synthase (flavodoxin) subunit D: CVO_00635.
Step 4: Enzyme N6-(dihydrolipoyl)lysine <=> Enzyme N6-(lipoyl)lysine. Enzyme N6-(dihydrolipoyl)lysine + NAD+ <=> Enzyme N6-(lipoyl)lysine + NADH + H+ (R07618, EC 1.8.1.4). Catalysed by dihydrolipoyl dehydrogenase: lpdA.

Lipoic acid biosynthesis, plants and bacteria, octanoyl-ACP => dihydrolipoyl-E2/H (module M00881, partly present):
Step 1: Octanoyl-[acp] => [Lipoyl-carrier protein E2]-N6-octanoyl-L-lysine. Reaction R12427. No gene is listed for this step.
Step 2: [Lipoyl-carrier protein E2]-N6-octanoyl-L-lysine => Enzyme N6-(dihydrolipoyl)lysine. [Lipoyl-carrier protein E2]-N6-octanoyl-L-lysine + [Fe-S] cluster scaffold protein carrying a [4Fe-4S]2+ cluster + 2 S-Adenosyl-L-methionine + 2 Reduced [2Fe-2S] ferredoxin + 8 H+ <=> Enzyme N6-(dihydrolipoyl)lysine + [Fe-S] cluster scaffold protein + 2 Hydrogen sulfide + 4 Fe2+ + 2 L-Methionine + 2 5'-Deoxyadenosine + 2 Oxidized [2Fe-2S] ferredoxin (R12423, EC 2.8.1.8). Catalysed by lipoyl synthase: lipA (CVO_04230).
Step 3: From the substrate of step 1: Octanoyl-[acp] => [Glycine cleavage system H]-N6-octanoyl-L-lysine. Octanoyl-[acp] + Glycine cleavage system H <=> [Glycine cleavage system H]-N6-octanoyl-L-lysine + Acyl-carrier protein (R12428, EC 2.3.1.181). Catalysed by lipoyl(octanoyl) transferase: CVO_04225.
Step 4: [Glycine cleavage system H]-N6-octanoyl-L-lysine => Dihydrolipoylprotein. [Glycine cleavage system H]-N6-octanoyl-L-lysine + [Fe-S] cluster scaffold protein carrying a [4Fe-4S]2+ cluster + 2 S-Adenosyl-L-methionine + 2 Reduced [2Fe-2S] ferredoxin + 8 H+ <=> Dihydrolipoylprotein + [Fe-S] cluster scaffold protein + 2 Hydrogen sulfide + 4 Fe2+ + 2 L-Methionine + 2 5'-Deoxyadenosine + 2 Oxidized [2Fe-2S] ferredoxin (R12424, EC 2.8.1.8). Catalysed by lipoyl synthase: lipA.

Further reactions:
* Dihydrolipoylprotein <=> Lipoylprotein. Dihydrolipoylprotein + NAD+ <=> Lipoylprotein + NADH + H+ (R03815, EC 1.8.1.4). Catalysed by dihydrolipoyl dehydrogenase: lpdA.

Modules complete in this genome:
* Pyruvate oxidation, pyruvate => acetyl-CoA (M00307)
